A KEGG organism pathway
Organism: Panthera uncia (snow leopard) (Eukaryotes > Animals > Mammals > Carnivora)
Derived from the reference map by orthology, which does not show that the pathway is active here.

## Interactions and regulation (reference wiring, genes placed by orthology)
Key: -> activation, -| inhibition, => induced expression, =| repressed expression, --- binding, -+- dissociation, ..> indirect effect, -/- lost interaction, ... state change.
NCBP1 --- NCBP2/NCBP2L; UPF1
CLP1 --- PCF11
the complex of FIP1L1 + CPSF3 + CPSF2 + CPSF1 --- the complex of WDR33 + WDR82 + PPP1CC/PPP1CA/PPP1CB + SSU72/125917149 [SSU72]/125931623 [SSU72]
SYMPK --- the complex of CSTF1 + CSTF3
MSI2 --- PABPC4 group (PABPC4, PABPC4L, PABPC1, PABPC5, PABPC1L, 125917539 [PABPC])
ETF1 --- the complex of UPF1 + UPF2 + UPF3A
SMG1 --- PPP2CB group (PPP2CB, PPP2CA, PPP2R1B, PPP2R1A, PPP2R2A, PPP2R2C, PPP2R2D, PPP2R2B, PPP2R3C, PPP2R3A, PPP2R3B, PPP2R5C, PPP2R5E, PPP2R5A, PPP2R5B, 125917447 [PPP2R5], 125918432 [PPP2R5]); SMG7
SMG1 -> UPF1 (phosphorylation, binding/association)
SMG7 --- SMG5; UPF1
SMG5 --- UPF1
PPP2CB group --- SMG5; SMG6
SMG6 --- UPF1
HBS1L --- PELO

## Genes
RNMT (125914860): mRNA cap guanine-N7 methyltransferase isoform X1 [K00565; EC 2.1.1.56]
ETF1 (125935554): peptide chain release factor subunit 1 [K03265]
PPP2R1B (125909965): serine/threonine-protein phosphatase 2A 65 kDa regulatory subunit A beta isoform isoform X1 [K03456]
PPP2R1A (125915504): serine/threonine-protein phosphatase 2A 65 kDa regulatory subunit A alpha isoform [K03456]
PPP2R2A (125923363): serine/threonine-protein phosphatase 2A 55 kDa regulatory subunit B alpha isoform isoform X1 [K04354]
PPP2R2C (125923928): protein phosphatase 2, regulatory subunit B, gamma [K04354]
PPP2R2D (125933053): serine/threonine-protein phosphatase 2A 55 kDa regulatory subunit B delta isoform [K04354]
PPP2R2B (125935610): serine/threonine-protein phosphatase 2A 55 kDa regulatory subunit B beta isoform isoform X1 [K04354]
PPP2CB (125923391): serine/threonine-protein phosphatase 2A catalytic subunit beta isoform [K04382; EC 3.1.3.16]
PPP2CA (125935491): serine/threonine-protein phosphatase 2A catalytic subunit alpha isoform isoform X1 [K04382; EC 3.1.3.16]
SYMPK (125915352): symplekin [K06100]
PPP1CC (125914177): serine/threonine-protein phosphatase PP1-gamma catalytic subunit [K06269; EC 3.1.3.16]
PPP1CA (125930634): LOW QUALITY PROTEIN: serine/threonine-protein phosphatase PP1-alpha catalytic subunit [K06269; EC 3.1.3.16]
PPP1CB (125937304): serine/threonine-protein phosphatase PP1-beta catalytic subunit [K06269; EC 3.1.3.16]
PELO (125934600): protein pelota [K06965]
SMG1 (125927923): serine/threonine-protein kinase SMG1 isoform X1 [K08873; EC 2.7.11.1]
SMG6 (125926872): protein SMG6 [K11124; EC 3.1.-.-]
SMG5 (125925680): protein SMG5 [K11125]
PPP2R3C (125909573): serine/threonine-protein phosphatase 2A regulatory subunit B'' subunit gamma isoform X1 [K11583]
PPP2R3A (125921315): serine/threonine-protein phosphatase 2A regulatory subunit B'' subunit alpha isoform X1 [K11583]
PPP2R3B (125931441): serine/threonine-protein phosphatase 2A regulatory subunit B'' subunit beta isoform X1 [K11583]
PPP2R5C (125909154): serine/threonine-protein phosphatase 2A 56 kDa regulatory subunit gamma isoform isoform X1 [K11584]
PPP2R5E (125910302): serine/threonine-protein phosphatase 2A 56 kDa regulatory subunit epsilon isoform [K11584]
125917447: serine/threonine-protein phosphatase 2A 56 kDa regulatory subunit delta isoform [K11584]
125918432: serine/threonine-protein phosphatase 2A 56 kDa regulatory subunit delta isoform [K11584]
PPP2R5A (125925295): serine/threonine-protein phosphatase 2A 56 kDa regulatory subunit alpha isoform [K11584]
PPP2R5B (125931158): serine/threonine-protein phosphatase 2A 56 kDa regulatory subunit beta isoform isoform X1 [K11584]
DDX39B (125938452): spliceosome RNA helicase DDX39B isoform X1 [K12812; EC 5.6.2.7]
ACIN1 (125909693): apoptotic chromatin condensation inducer in the nucleus isoform X1 [K12875]
RBM8A (125912174): RNA-binding protein 8A isoform X1 [K12876]
MAGOH (125912602): protein mago nashi homolog [K12877]
MAGOHB (125920111): protein mago nashi homolog 2 [K12877]
ALYREF (125927619): THO complex subunit 4 [K12881]
NCBP1 (125919999): nuclear cap-binding protein subunit 1 isoform X1 [K12882]
NCBP2 (125921046): nuclear cap-binding protein subunit 2 [K12883]
NCBP2L (125932238): nuclear cap-binding protein subunit 2-like [K12883]
EIF4A3 (125926287): eukaryotic initiation factor 4A-III [K13025; EC 5.6.2.7]
FUS (125928118): RNA-binding protein FUS isoform X1 [K13098]
PNN (125908782): pinin [K13114]
PABPC4 (125912733): polyadenylate-binding protein 4 isoform X1 [K13126]
125917539: polyadenylate-binding protein 1-like 2 [K13126]
PABPC4L (125923123): polyadenylate-binding protein 4-like [K13126]
PABPC1 (125924490): polyadenylate-binding protein 1 isoform X1 [K13126]
PABPC5 (125931812): polyadenylate-binding protein 5 [K13126]
PABPC1L (125936560): polyadenylate-binding protein 1-like [K13126]
SRRM1 (125912947): LOW QUALITY PROTEIN: serine/arginine repetitive matrix protein 1 [K13171]
RNGTT (125937944): mRNA-capping enzyme [K13917; EC 2.7.7.50, 3.6.1.74]
PYM1 (125919205): partner of Y14 and mago [K14294]
CASC3 (125926497): protein CASC3 [K14323]
SAP18 (125934058): histone deacetylase complex subunit SAP18 isoform X1 [K14324]
125918172: RNA-binding protein with serine-rich domain 1 isoform X1 [K14325]
125918177: RNA-binding protein with serine-rich domain 1 isoform X1 [K14325]
UPF1 (125929265): regulator of nonsense transcripts 1 isoform X1 [K14326; EC 5.6.2.5, 5.6.2.3]
UPF2 (125919975): regulator of nonsense transcripts 2 [K14327]
UPF3A (125933995): regulator of nonsense transcripts 3A isoform X1 [K14328]
PAPOLA (125909190): poly(A) polymerase alpha isoform X1 [K14376; EC 2.7.7.19]
PAPOLB (125928323): poly(A) polymerase beta [K14376; EC 2.7.7.19]
PAPOLG (125937020): poly(A) polymerase gamma isoform X1 [K14376; EC 2.7.7.19]
125909686: polyadenylate-binding protein 2 isoform X1 [K14396]
NUDT21 (125915953): cleavage and polyadenylation specificity factor subunit 5 [K14397]
CLP1 (125933457): polyribonucleotide 5'-hydroxyl-kinase Clp1 [K14399; EC 2.7.1.78]
PCF11 (125937919): pre-mRNA cleavage complex 2 protein Pcf11 [K14400]
CPSF1 (125924298): cleavage and polyadenylation specificity factor subunit 1 [K14401]
CPSF2 (125909237): cleavage and polyadenylation specificity factor subunit 2 [K14402]
CPSF3 (125937697): cleavage and polyadenylation specificity factor subunit 3 [K14403; EC 3.1.27.-]
FIP1L1 (125923631): pre-mRNA 3'-end-processing factor FIP1 [K14405]
CSTF1 (125936479): cleavage stimulation factor subunit 1 [K14406]
CSTF3 (125934928): cleavage stimulation factor subunit 3 [K14408]
SMG7 (125925238): protein SMG7 [K14409]
MSI2 (125926749): RNA-binding protein Musashi homolog 2 isoform X1 [K14411]
HBS1L (125938927): elongation factor 1 alpha-like protein [K14416]
WDR82 (125929440): WD repeat-containing protein 82 [K14962]
WDR33 (125911705): polyadenylation factor subunit 2 [K15542]
SSU72 (125913222): RNA polymerase II subunit A C-terminal domain phosphatase SSU72 [K15544; EC 3.1.3.16]
125917149: RNA polymerase II subunit A C-terminal domain phosphatase SSU72-like [K15544; EC 3.1.3.16]
125931623: RNA polymerase II subunit A C-terminal domain phosphatase SSU72-like [K15544; EC 3.1.3.16]
125916452: ATP-dependent RNA helicase DDX19B isoform X1 [K18655; EC 5.6.2.7]
125916454: ATP-dependent RNA helicase DDX19A isoform X1 [K18655; EC 5.6.2.7]
GLE1 (125921925): nucleoporin GLE1 [K18723]
TARDBP (125913128): TAR DNA-binding protein 43 isoform X1 [K23600]

This pathway is mRNA surveillance pathway - Panthera uncia (snow leopard).
KEGG pathway puc03015
Class: Genetic Information Processing > Translation
